Organism: Lotus japonicus
Source: MapMan bin assignment (MapMan store resource 543)

Genes assigned to this bin (1):
- lotjagi2g1v0074300

MapMan bin: Chromatin organisation > post-translational histone modification > histone acetylation > NuA4 histone acetyltransferase complex > Piccolo module > component EPL1
Identifier: 12.3.2.1.1.1
Parent bin: Chromatin organisation > post-translational histone modification > histone acetylation > NuA4 histone acetyltransferase complex > Piccolo module
